Non-phosphorylated Entner-Doudoroff pathway in Zobellia galactanivorans DsiJT

Genome GCF_000973105.1 (Bacteroidota); 9 of 11 orthologous groups present.

- Gdh, Glucose 1-dehydrogenase (COG1063; EC 1.1.1.47): ZOBGAL_RS20930 (WP_013995765.1, 345 aa), ZOBGAL_RS21910 (WP_013995984.1, 338 aa), ZOBGAL_RS21995 (WP_013996002.1, 338 aa)
  (1) D-glucose + NADP(+) = D-glucono-1,5-lactone + NADPH + H(+). (2) D-glucose + NAD(+) = D-glucono-1,5-lactone + NADH + H(+)
- Gld, Glucose 1-dehydrogenase (COG2303; EC 1.1.5.9): ZOBGAL_RS00880 (WP_013991569.1, 572 aa), ZOBGAL_RS09040 (WP_013993276.1, 570 aa), ZOBGAL_RS09075 (WP_013993283.1, 567 aa), ZOBGAL_RS10425 (WP_013993564.1, 570 aa), ZOBGAL_RS15010 (WP_013994510.1, 572 aa)
  a quinone + D-glucose = D-glucono-1,5-lactone + a quinol
- Gnl, Gluconolactonase (COG3386; EC 3.1.1.17): ZOBGAL_RS01495 (WP_013991704.1, 295 aa), ZOBGAL_RS02725 (WP_013991970.1, 332 aa), ZOBGAL_RS13820 (WP_013994261.1, 303 aa), ZOBGAL_RS18605 (WP_013995282.1, 298 aa), ZOBGAL_RS20040 (WP_013995575.1, 368 aa), ZOBGAL_RS23045 (WP_013993549.1, 757 aa)
  D-glucono-1,5-lactone + H2O = D-gluconate + H(+)
- GntK, Gluconate kinase (COG3265; EC 2.7.1.12): ZOBGAL_RS12495 (WP_013993982.1, 166 aa), ZOBGAL_RS22365 (WP_013996079.1, 170 aa)
  D-gluconate + ATP = 6-phospho-D-gluconate + ADP + H(+)
- GntF, Gluconate kinase (COG1070; EC 2.7.1.12): ZOBGAL_RS00840 (WP_013991559.1, 494 aa), ZOBGAL_RS14930 (WP_046287962.1, 456 aa)
  D-gluconate + ATP = 6-phospho-D-gluconate + ADP + H(+)
- Gad, Gluconate dehydratase (COG4948; EC 4.2.1.39): ZOBGAL_RS00710 (WP_013991530.1, 337 aa), ZOBGAL_RS01500 (WP_013991705.1, 386 aa), ZOBGAL_RS02735 (WP_013991972.1, 385 aa), ZOBGAL_RS07690 (WP_013992983.1, 353 aa), ZOBGAL_RS14905 (WP_013994489.1, 388 aa), ZOBGAL_RS16310 (WP_013994799.1, 441 aa), ZOBGAL_RS18965 (WP_013995353.1, 350 aa), ZOBGAL_RS21865 (WP_013995975.1, 386 aa), ZOBGAL_RS21890 (WP_013995980.1, 364 aa)
  D-gluconate = 2-dehydro-3-deoxy-D-gluconate + H2O
- CutA, Glyceraldehyde dehydrogenase large chain (COG1529; EC 1.2.99.8): ZOBGAL_RS16420 (WP_013994822.1, 154 aa), ZOBGAL_RS19675 (WP_013995500.1, 742 aa)
  D-glyceraldehyde + A + H2O = (R)-glycerate + AH2 + H(+)
- CutC, Glyceraldehyde dehydrogenase small chain (COG2080; EC 1.2.99.8): ZOBGAL_RS19670 (WP_013995499.1, 153 aa), ZOBGAL_RS23420 (WP_013994823.1, 46 aa)
  D-glyceraldehyde + A + H2O = (R)-glycerate + AH2 + H(+)
- GarK, Glycerate 2-kinase (COG1929; EC 2.7.1.165): ZOBGAL_RS10525 (WP_013993585.1, 374 aa)
  (R)-glycerate + ATP = (2R)-2-phosphoglycerate + ADP + H(+)
Not found in this genome: CutB (COG1319), GckA (COG2379)
